Organism: Micromonas commoda
Source: MapMan bin assignment (PLAZA 5.0)

Subunit 3 (1):
MCO13G208

Subunit 4 (1):
MCO10G198

Subunit 5 (1):
MCO03G593

Subunit 6 (1):
MCO13G124

Subunit 7 (2):
MCO09G483, MCO11G406

Subunit 8 (1):
MCO11G594

Subunit 9 (1):
MCO01G087

Subunit 10 (1):
MCO02G327

Subunit 11 (2):
MCO07G039, MCO15G160

MapMan bin: RNA biosynthesis > DNA-dependent RNA polymerase (Pol) complexes > Pol I-V shared regulatory components
Identifier: 15.1.6
Parent bin: RNA biosynthesis > DNA-dependent RNA polymerase (Pol) complexes
Child terms with annotated genes: RNA biosynthesis > DNA-dependent RNA polymerase (Pol) complexes > Pol I-V shared regulatory components > subunit 3 (1); RNA biosynthesis > DNA-dependent RNA polymerase (Pol) complexes > Pol I-V shared regulatory components > subunit 4 (1); RNA biosynthesis > DNA-dependent RNA polymerase (Pol) complexes > Pol I-V shared regulatory components > subunit 5 (1); RNA biosynthesis > DNA-dependent RNA polymerase (Pol) complexes > Pol I-V shared regulatory components > subunit 6 (1); RNA biosynthesis > DNA-dependent RNA polymerase (Pol) complexes > Pol I-V shared regulatory components > subunit 7 (2); RNA biosynthesis > DNA-dependent RNA polymerase (Pol) complexes > Pol I-V shared regulatory components > subunit 8 (1); RNA biosynthesis > DNA-dependent RNA polymerase (Pol) complexes > Pol I-V shared regulatory components > subunit 9 (1); RNA biosynthesis > DNA-dependent RNA polymerase (Pol) complexes > Pol I-V shared regulatory components > subunit 10 (1); RNA biosynthesis > DNA-dependent RNA polymerase (Pol) complexes > Pol I-V shared regulatory components > subunit 11 (2)
